MapMan bin: Cell cycle organisation > mitosis and meiosis > meiotic recombination > meiotic crossover
Species: Tripterygium wilfordii
Database: MapMan bin assignment (PLAZA 5.0)
Identifier: 13.3.5.5
Parent bin: Cell cycle organisation > mitosis and meiosis > meiotic recombination
Child terms with annotated genes: Cell cycle organisation > mitosis and meiosis > meiotic recombination > meiotic crossover > class I interference-sensitive crossover pathway (13); Cell cycle organisation > mitosis and meiosis > meiotic recombination > meiotic crossover > class II interference-insensitive crossover pathway (8); Cell cycle organisation > mitosis and meiosis > meiotic recombination > meiotic crossover > RTR Holliday junction dissolution complex (3); Cell cycle organisation > mitosis and meiosis > meiotic recombination > meiotic crossover > FANCM-MHF DNA remodeling complex (3); Cell cycle organisation > mitosis and meiosis > meiotic recombination > meiotic crossover > FIGL1-FLIP meiotic crossover regulator complex (2)

Cell cycle organisation > mitosis and meiosis > meiotic recombination > meiotic crossover > class I interference-sensitive crossover pathway (13):
- TWI09G1144
- TWI12G1339
- TWI12G1402
- TWI14G0110
- TWI14G0288
- TWI15G1253
- TWI23G0169
- TWI36G1252
- TWI36G1299
- TWI38G0400
- TWI38G0408
- TWI38G0959
- TWI56G0580

Cell cycle organisation > mitosis and meiosis > meiotic recombination > meiotic crossover > class II interference-insensitive crossover pathway (8):
- TWI73G0948
- TWI60G0358
- TWI60G0053
- TWI23G1174
- TWI59G0120
- TWI15G1108
- TWI60G1488
- TWI79G0191

Cell cycle organisation > mitosis and meiosis > meiotic recombination > meiotic crossover > RTR Holliday junction dissolution complex (3):
- TWI59G0870
- TWI31G0123
- TWI79G1433

Cell cycle organisation > mitosis and meiosis > meiotic recombination > meiotic crossover > FANCM-MHF DNA remodeling complex (3):
TWI14G0368, TWI23G0848, TWI39G0039

Cell cycle organisation > mitosis and meiosis > meiotic recombination > meiotic crossover > FIGL1-FLIP meiotic crossover regulator complex (2):
TWI09G1643, TWI36G0450
